Cell wall organisation > cell wall proteins > expansin activities > alpha-class expansin
Vaccinium macrocarpon, MapMan bin assignment (PLAZA 5.0)

Identifier: 21.4.2.1
Parent bin: Cell wall organisation > cell wall proteins > expansin activities

Genes assigned to this bin (31):
- vmacro01265
- vmacro02345
- vmacro02882
- vmacro03065
- vmacro04373
- vmacro04374
- vmacro05686
- vmacro06884
- vmacro06885
- vmacro06886
- vmacro06887
- vmacro06888
- vmacro07323
- vmacro08798
- vmacro09156
- vmacro09963
- vmacro09964
- vmacro09965
- vmacro09967
- vmacro10224
- vmacro14538
- vmacro16535
- vmacro16541
- vmacro17533
- vmacro18511
- vmacro20161
- vmacro20366
- vmacro21861
- vmacro21862
- vmacro23221
- vmacro23222
